Fatty acid beta-oxidation in Paenibacillus pectinilyticus

Class: Lipid metabolism. Proteins placed by automatic annotation (unreviewed entries).

Member: 3-hydroxyacyl-CoA dehydrogenase (EC 1.1.1.35). Genes: A8709_26190 (A0A1C1A1B1)
  a (3S)-3-hydroxyacyl-CoA + NAD(+) = a 3-oxoacyl-CoA + NADH + H(+) [RHEA:22432]
